Organism: Calamus simplicifolius
Source: MapMan bin assignment (PLAZA 5.0)

Genes assigned to this bin (2):
- CALSI_Maker00030961
- CALSI_Maker00030963

MapMan bin: Protein modification > lipidation > glycophosphatidylinositol (GPI) anchor addition > GPI pre-assembly > GPI N-acetylglucosamine transferase complex > component PIG-Q
Identifier: 18.3.4.1.1.5
Parent bin: Protein modification > lipidation > glycophosphatidylinositol (GPI) anchor addition > GPI pre-assembly > GPI N-acetylglucosamine transferase complex
